# Nucleotide excision repair - Brachybacterium huguangmaarense
KEGG pathway bhq03420
Organism: Brachybacterium huguangmaarense (Prokaryotes > Bacteria > Actinomycetota > Brachybacterium)
Derived from the reference map by orthology, which does not show that the pathway is active here.
Class: Genetic Information Processing > Replication and repair

Nucleotide excision repair (NER) is a mechanism to recognize and repair bulky DNA damage caused by compounds, environmental carcinogens, and exposure to UV-light. In humans hereditary defects in the NER pathway are linked to at least three diseases: xeroderma pigmentosum (XP), Cockayne syndrome (CS), and trichothiodystrophy (TTD). The repair of damaged DNA involves at least 30 polypeptides within two different sub-pathways of NER known as transcription-coupled repair (TCR-NER) and global genome repair (GGR-NER). TCR refers to the expedited repair of lesions located in the actively transcribed strand of genes by RNA polymerase II (RNAP II). In GGR-NER the first step of damage recognition involves XPC-hHR23B complex together with XPE complex (in prokaryotes, uvrAB complex). The following steps of GGR-NER and TCR-NER are similar.

Genes
- mfd (BRM3_13380): transcription-repair coupling factor [K03723; EC 5.6.2.4]
- BRM3_05505: excinuclease ABC subunit UvrA [K03701]
- BRM3_09485: excinuclease ABC subunit UvrA [K03701]
- uvrA (BRM3_12455): excinuclease ABC subunit UvrA [K03701]
- uvrB (BRM3_12490): excinuclease ABC subunit UvrB [K03702]
- uvrC (BRM3_12450): excinuclease ABC subunit UvrC [K03703]
- BRM3_01150: UvrD-helicase domain-containing protein [K03657; EC 5.6.2.4]
- BRM3_14495: ATP-dependent DNA helicase UvrD2 [K03657; EC 5.6.2.4]
- BRM3_14510: ATP-dependent helicase [K03657; EC 5.6.2.4]
- ligA (BRM3_10230): NAD-dependent DNA ligase LigA [K01972; EC 6.5.1.2]
- BRM3_01710: DEAD/DEAH box helicase [K10843; EC 5.6.2.4]

Related pathways
- RNA polymerase
